Organism: Devosia marina. Proteins placed by automatic annotation (unreviewed entries).

Sub-pathway: glutaryl-CoA from L-lysine
Step 6 of 6: dihydrolipoyllysine-residue succinyltransferase (EC 2.3.1.61). Genes: odhB (GO014_11475, A0A7X3FS77)
  N(6)-[(R)-dihydrolipoyl]-L-lysyl-[protein] + succinyl-CoA = N(6)-[(R)-S(8)-succinyldihydrolipoyl]-L-lysyl-[protein] + CoA [RHEA:15213]

Pathway: L-lysine degradation via saccharopine pathway (amino-acid degradation) in Devosia marina.
